# Lysine degradation - Aquicella siphonis
KEGG pathway asip00310
Organism: Aquicella siphonis (Prokaryotes > Bacteria > other Gammaproteobacteria > Aquicella)
Genes are placed on KEGG's reference pathway by orthology. The organism may not use every step.
Class: Metabolism > Amino acid metabolism

Reactions:
- 5-Oxopentanoate <=> Glutarate. 5-Oxopentanoate + NAD+ + H2O <=> Glutarate + NADH + H+ (R02401, EC 1.2.1.20). Catalysed by succinate-semialdehyde dehydrogenase / glutarate-semialdehyde dehydrogenase: davD (AQUSIP_01070).
- Glutaryl-CoA => Crotonoyl-CoA. Glutaryl-CoA + Electron-transferring flavoprotein <=> Crotonoyl-CoA + Reduced electron-transferring flavoprotein + CO2 (R02488, EC 1.3.8.6). Catalysed by glutaryl-CoA dehydrogenase: acdA_1 (AQUSIP_22640).
- Crotonoyl-CoA => (S)-3-Hydroxybutanoyl-CoA. (S)-3-Hydroxybutanoyl-CoA <=> Crotonoyl-CoA + H2O (R03026, EC 4.2.1.17). Catalysed by 3-hydroxyacyl-CoA dehydrogenase / enoyl-CoA hydratase / 3-hydroxybutyryl-CoA epimerase: fadJ (AQUSIP_11820).
- (S)-3-Hydroxybutanoyl-CoA <=> Acetoacetyl-CoA. (S)-3-Hydroxybutanoyl-CoA + NAD+ <=> Acetoacetyl-CoA + NADH + H+ (R01975, EC 1.1.1.35). Catalysed by 3-hydroxyacyl-CoA dehydrogenase / enoyl-CoA hydratase / 3-hydroxybutyryl-CoA epimerase: fadJ.
- Acetoacetyl-CoA => Acetyl-CoA. 2 Acetyl-CoA <=> CoA + Acetoacetyl-CoA (R00238, EC 2.3.1.9). Catalysed by acetyl-CoA C-acetyltransferase: thlA_1 (AQUSIP_11830), fadI (AQUSIP_13600), thlA_2 (AQUSIP_26240).
- L-2-Aminoadipate 6-semialdehyde <=> L-2-Aminoadipate (R13037). Catalysed by L-aminoadipate-semialdehyde dehydrogenase: gabD (AQUSIP_01110).
- [Dihydrolipoyllysine-residue succinyltransferase] S-glutaryldihydrolipoyllysine => Glutaryl-CoA. Glutaryl-CoA + Enzyme N6-(dihydrolipoyl)lysine <=> CoA + [Dihydrolipoyllysine-residue succinyltransferase] S-glutaryldihydrolipoyllysine (R02571, EC 2.3.1.61). Catalysed by 2-oxoglutarate dehydrogenase E2 component (dihydrolipoamide succinyltransferase): sucB (AQUSIP_12410).
- Enzyme N6-(dihydrolipoyl)lysine => Enzyme N6-(lipoyl)lysine. Enzyme N6-(dihydrolipoyl)lysine + NAD+ <=> Enzyme N6-(lipoyl)lysine + NADH + H+ (R07618, EC 1.8.1.4). Catalysed by dihydrolipoyl dehydrogenase: lpdA (AQUSIP_05650).
- 4-Trimethylammoniobutanal => 4-Trimethylammoniobutanoate. 4-Trimethylammoniobutanal + NAD+ + H2O <=> 4-Trimethylammoniobutanoate + NADH + H+ (R03283, EC 1.2.1.3). Catalysed by aldehyde dehydrogenase (NAD+): alkH (AQUSIP_26300).
